MapMan bin: Chromatin organisation > histone chaperone activities > HIRA histone chaperone complex > component HIRA
Species: Chenopodium quinoa
Database: MapMan bin assignment (PLAZA 5.0)
Identifier: 12.2.3.1
Parent bin: Chromatin organisation > histone chaperone activities > HIRA histone chaperone complex

Genes assigned to this bin (3):
- LOC110693996 (protein HIRA-like)
- LOC110689621 (protein HIRA-like)
- LOC110684266 (protein HIRA-like)
